Organism: Micromonospora lupini str. Lupac 08. Proteins placed by automatic annotation (unreviewed entries).

Sub-pathway: carbamoyl phosphate from L-arginine
Step 1 of 2: arginine deiminase (EC 3.5.3.6). Genes: arcA (MILUP08_30140, I0LDF8)
  L-arginine + H2O = L-citrulline + NH4(+) [RHEA:19597]

Pathway: L-arginine degradation via ADI pathway (amino-acid degradation) in Micromonospora lupini str. Lupac 08.
